# Lipoic acid metabolism - Paracoccus pantotrophus
KEGG pathway ppan00785
Organism: Paracoccus pantotrophus (Prokaryotes > Bacteria > Alphaproteobacteria > Paracoccus)
Derived from the reference map by orthology, which does not show that the pathway is active here.
Class: Metabolism > Metabolism of cofactors and vitamins

[Pyruvate oxidation, pyruvate => acetyl-CoA (module M00307, complete in this genome)]
1. Pyruvate + Thiamin diphosphate => 2-(alpha-Hydroxyethyl)thiamine diphosphate. Pyruvate + Thiamin diphosphate <=> 2-(alpha-Hydroxyethyl)thiamine diphosphate + CO2 (R00014, EC 1.2.4.1). Catalysed by pyruvate dehydrogenase E1 component subunit alpha: pdhA (ESD82_06325); pyruvate dehydrogenase E1 component subunit beta: ESD82_06330.
2. 2-(alpha-Hydroxyethyl)thiamine diphosphate + Enzyme N6-(lipoyl)lysine <=> [Dihydrolipoyllysine-residue acetyltransferase] S-acetyldihydrolipoyllysine + Thiamin diphosphate (R03270, EC 1.2.4.1). Catalysed by pyruvate dehydrogenase E1 component subunit alpha: pdhA; pyruvate dehydrogenase E1 component subunit beta: ESD82_06330.
3. [Dihydrolipoyllysine-residue acetyltransferase] S-acetyldihydrolipoyllysine => Acetyl-CoA + Enzyme N6-(dihydrolipoyl)lysine. Acetyl-CoA + Enzyme N6-(dihydrolipoyl)lysine <=> CoA + [Dihydrolipoyllysine-residue acetyltransferase] S-acetyldihydrolipoyllysine (R02569, EC 2.3.1.12). Catalysed by pyruvate dehydrogenase E2 component (dihydrolipoyllysine-residue acetyltransferase): ESD82_06335, ESD82_07975, ESD82_08245.
Alternative to steps 1-3: Pyruvate => Acetyl-CoA. Pyruvate + CoA + NAD+ <=> Acetyl-CoA + CO2 + NADH + H+ (R00209, EC 1.2.1.104). Catalysed by pyruvate dehydrogenase E1 component subunit alpha: pdhA; pyruvate dehydrogenase E1 component subunit beta: ESD82_06330; dihydrolipoyl dehydrogenase: lpdA (ESD82_07875), lpdA (ESD82_09360), lpdA (ESD82_12255), lpdA (ESD82_12555); pyruvate dehydrogenase E2 component (dihydrolipoyllysine-residue acetyltransferase): ESD82_06335, ESD82_07975, ESD82_08245.
4. Enzyme N6-(dihydrolipoyl)lysine <=> Enzyme N6-(lipoyl)lysine. Enzyme N6-(dihydrolipoyl)lysine + NAD+ <=> Enzyme N6-(lipoyl)lysine + NADH + H+ (R07618, EC 1.8.1.4). Catalysed by dihydrolipoyl dehydrogenase: lpdA.

[Lipoic acid biosynthesis, plants and bacteria, octanoyl-ACP => dihydrolipoyl-E2/H (module M00881, complete in this genome)]
1. Octanoyl-[acp] => [Lipoyl-carrier protein E2]-N6-octanoyl-L-lysine. Octanoyl-[acp] + Lipoyl-carrier protein E2 <=> [Lipoyl-carrier protein E2]-N6-octanoyl-L-lysine + Acyl-carrier protein (R12427, EC 2.3.1.181). Catalysed by lipoyl(octanoyl) transferase: lipB (ESD82_13975).
2. [Lipoyl-carrier protein E2]-N6-octanoyl-L-lysine => Enzyme N6-(dihydrolipoyl)lysine. [Lipoyl-carrier protein E2]-N6-octanoyl-L-lysine + [Fe-S] cluster scaffold protein carrying a [4Fe-4S]2+ cluster + 2 S-Adenosyl-L-methionine + 2 Reduced [2Fe-2S] ferredoxin + 8 H+ <=> Enzyme N6-(dihydrolipoyl)lysine + [Fe-S] cluster scaffold protein + 2 Hydrogen sulfide + 4 Fe2+ + 2 L-Methionine + 2 5'-Deoxyadenosine + 2 Oxidized [2Fe-2S] ferredoxin (R12423, EC 2.8.1.8). Catalysed by lipoyl synthase: lipA (ESD82_16505).
3. From the substrate of step 1: Octanoyl-[acp] => [Glycine cleavage system H]-N6-octanoyl-L-lysine. Octanoyl-[acp] + Glycine cleavage system H <=> [Glycine cleavage system H]-N6-octanoyl-L-lysine + Acyl-carrier protein (R12428, EC 2.3.1.181). Catalysed by lipoyl(octanoyl) transferase: lipB.
4. [Glycine cleavage system H]-N6-octanoyl-L-lysine => Dihydrolipoylprotein. [Glycine cleavage system H]-N6-octanoyl-L-lysine + [Fe-S] cluster scaffold protein carrying a [4Fe-4S]2+ cluster + 2 S-Adenosyl-L-methionine + 2 Reduced [2Fe-2S] ferredoxin + 8 H+ <=> Dihydrolipoylprotein + [Fe-S] cluster scaffold protein + 2 Hydrogen sulfide + 4 Fe2+ + 2 L-Methionine + 2 5'-Deoxyadenosine + 2 Oxidized [2Fe-2S] ferredoxin (R12424, EC 2.8.1.8). Catalysed by lipoyl synthase: lipA.

[Glycine cleavage system (module M00621, complete in this genome)]
1. Glycine + Lipoylprotein <=> [Protein]-S8-aminomethyldihydrolipoyllysine + CO2 (R03425, EC 1.4.4.2). Catalysed by glycine cleavage system P protein (glycine dehydrogenase): gcvP (ESD82_19060).
2. [Protein]-S8-aminomethyldihydrolipoyllysine + Tetrahydrofolate <=> Dihydrolipoylprotein + 5,10-Methylenetetrahydrofolate + Ammonia (R04125, EC 2.1.2.10). Catalysed by glycine cleavage system T protein (aminomethyltransferase): gcvT (ESD82_19070).
3. Dihydrolipoylprotein <=> Lipoylprotein. Dihydrolipoylprotein + NAD+ <=> Lipoylprotein + NADH + H+ (R03815, EC 1.8.1.4). Catalysed by dihydrolipoyl dehydrogenase: lpdA.
4. From the substrate of step 2: Glycine + Tetrahydrofolate => Ammonia + 5,10-Methylenetetrahydrofolate. Glycine + Tetrahydrofolate + NAD+ <=> 5,10-Methylenetetrahydrofolate + Ammonia + CO2 + NADH + H+ (R01221, EC 1.4.1.27). Catalysed by glycine cleavage system P protein (glycine dehydrogenase): gcvP; dihydrolipoyl dehydrogenase: lpdA; glycine cleavage system T protein (aminomethyltransferase): gcvT; glycine cleavage system H protein: gcvH (ESD82_19065).

[Further reactions]
Links Enzyme N6-(dihydrolipoyl)lysine + 2-Methylpropanoyl-CoA and [Dihydrolipoyllysine-residue (2-methylpropanoyl)transferase] S-(2-methylpropanoyl)dihydrolipoyllysine. 2-Methylpropanoyl-CoA + Enzyme N6-(dihydrolipoyl)lysine <=> CoA + [Dihydrolipoyllysine-residue (2-methylpropanoyl)transferase] S-(2-methylpropanoyl)dihydrolipoyllysine (R02662, EC 2.3.1.168). Catalysed by 2-oxoisovalerate dehydrogenase E2 component (dihydrolipoyl transacylase): ESD82_09355.
Links Enzyme N6-(dihydrolipoyl)lysine + (S)-2-Methylbutanoyl-CoA and [Dihydrolipoyllysine-residue (2-methylpropanoyl)transferase] S-(2-methylbutanoyl)dihydrolipoyllysine. (S)-2-Methylbutanoyl-CoA + Enzyme N6-(dihydrolipoyl)lysine <=> CoA + [Dihydrolipoyllysine-residue (2-methylpropanoyl)transferase] S-(2-methylbutanoyl)dihydrolipoyllysine (R03174, EC 2.3.1.168). Catalysed by 2-oxoisovalerate dehydrogenase E2 component (dihydrolipoyl transacylase): ESD82_09355.
Links Enzyme N6-(dihydrolipoyl)lysine + 3-Methylbutanoyl-CoA and [Dihydrolipoyllysine-residue (2-methylpropanoyl)transferase] S-(3-methylbutanoyl)dihydrolipoyllysine. 3-Methylbutanoyl-CoA + Enzyme N6-(dihydrolipoyl)lysine <=> CoA + [Dihydrolipoyllysine-residue (2-methylpropanoyl)transferase] S-(3-methylbutanoyl)dihydrolipoyllysine (R04097, EC 2.3.1.168). Catalysed by 2-oxoisovalerate dehydrogenase E2 component (dihydrolipoyl transacylase): ESD82_09355.
2-Oxoglutarate + Thiamin diphosphate => 3-Carboxy-1-hydroxypropyl-ThPP. 2-Oxoglutarate + Thiamin diphosphate <=> 3-Carboxy-1-hydroxypropyl-ThPP + CO2 (R00621, EC 1.2.4.2). Catalysed by 2-oxoglutarate dehydrogenase E1 component: ESD82_12275.
3-Carboxy-1-hydroxypropyl-ThPP + Enzyme N6-(lipoyl)lysine <=> [Dihydrolipoyllysine-residue succinyltransferase] S-succinyldihydrolipoyllysine + Thiamin diphosphate (R03316, EC 1.2.4.2). Catalysed by 2-oxoglutarate dehydrogenase E1 component: ESD82_12275.
Links Thiamin diphosphate + 3-Methyl-2-oxobutanoic acid and 2-Methyl-1-hydroxypropyl-ThPP. 3-Methyl-2-oxobutanoic acid + Thiamin diphosphate <=> 2-Methyl-1-hydroxypropyl-ThPP + CO2 (R07599, EC 1.2.4.4). Catalysed by 2-oxoisovalerate dehydrogenase E1 component subunit alpha: ESD82_09345; 2-oxoisovalerate dehydrogenase E1 component subunit beta: ESD82_09350.
Links 2-Methyl-1-hydroxypropyl-ThPP + Enzyme N6-(lipoyl)lysine and Thiamin diphosphate + [Dihydrolipoyllysine-residue (2-methylpropanoyl)transferase] S-(2-methylpropanoyl)dihydrolipoyllysine. 2-Methyl-1-hydroxypropyl-ThPP + Enzyme N6-(lipoyl)lysine <=> [Dihydrolipoyllysine-residue (2-methylpropanoyl)transferase] S-(2-methylpropanoyl)dihydrolipoyllysine + Thiamin diphosphate (R07600, EC 1.2.4.4). Catalysed by 2-oxoisovalerate dehydrogenase E1 component subunit alpha: ESD82_09345; 2-oxoisovalerate dehydrogenase E1 component subunit beta: ESD82_09350.
Links Thiamin diphosphate + 4-Methyl-2-oxopentanoate and 3-Methyl-1-hydroxybutyl-ThPP. 4-Methyl-2-oxopentanoate + Thiamin diphosphate <=> 3-Methyl-1-hydroxybutyl-ThPP + CO2 (R07601, EC 1.2.4.4). Catalysed by 2-oxoisovalerate dehydrogenase E1 component subunit alpha: ESD82_09345; 2-oxoisovalerate dehydrogenase E1 component subunit beta: ESD82_09350.
Links 3-Methyl-1-hydroxybutyl-ThPP + Enzyme N6-(lipoyl)lysine and Thiamin diphosphate + [Dihydrolipoyllysine-residue (2-methylpropanoyl)transferase] S-(3-methylbutanoyl)dihydrolipoyllysine. 3-Methyl-1-hydroxybutyl-ThPP + Enzyme N6-(lipoyl)lysine <=> [Dihydrolipoyllysine-residue (2-methylpropanoyl)transferase] S-(3-methylbutanoyl)dihydrolipoyllysine + Thiamin diphosphate (R07602, EC 1.2.4.4). Catalysed by 2-oxoisovalerate dehydrogenase E1 component subunit alpha: ESD82_09345; 2-oxoisovalerate dehydrogenase E1 component subunit beta: ESD82_09350.
Links Thiamin diphosphate + (S)-3-Methyl-2-oxopentanoic acid and 2-Methyl-1-hydroxybutyl-ThPP. (S)-3-Methyl-2-oxopentanoic acid + Thiamin diphosphate <=> 2-Methyl-1-hydroxybutyl-ThPP + CO2 (R07603, EC 1.2.4.4). Catalysed by 2-oxoisovalerate dehydrogenase E1 component subunit alpha: ESD82_09345; 2-oxoisovalerate dehydrogenase E1 component subunit beta: ESD82_09350.
Links 2-Methyl-1-hydroxybutyl-ThPP + Enzyme N6-(lipoyl)lysine and Thiamin diphosphate + [Dihydrolipoyllysine-residue (2-methylpropanoyl)transferase] S-(2-methylbutanoyl)dihydrolipoyllysine. 2-Methyl-1-hydroxybutyl-ThPP + Enzyme N6-(lipoyl)lysine <=> [Dihydrolipoyllysine-residue (2-methylpropanoyl)transferase] S-(2-methylbutanoyl)dihydrolipoyllysine + Thiamin diphosphate (R07604, EC 1.2.4.4). Catalysed by 2-oxoisovalerate dehydrogenase E1 component subunit alpha: ESD82_09345; 2-oxoisovalerate dehydrogenase E1 component subunit beta: ESD82_09350.

[Modules complete in this genome]
Glycine cleavage system (M00621)
Pyruvate oxidation, pyruvate => acetyl-CoA (M00307)
Lipoic acid biosynthesis, plants and bacteria, octanoyl-ACP => dihydrolipoyl-E2/H (M00881)
